Cationic antimicrobial peptide (CAMP) resistance - Mangrovibacillus cuniculi
KEGG pathway mcui01503
Organism: Mangrovibacillus cuniculi (Prokaryotes > Bacteria > Bacilli > Mangrovibacillus)
The steps and any description are KEGG's general ones. This genome's genes are matched to them by orthology.
Class: Human Diseases > Drug resistance: antimicrobial

Cationic antimicrobial peptides (CAMPs) play an important role in host defense against microbial infection and are key components of the innate immune response. These are found among all classes of life ranging from prokaryotes to humans. In addition to the natural peptides, thousands of synthetic variants have been produced. CAMPs weaken the integrity of the bacterial inner and outer membranes and subsequently kill bacterial cells. On the other hand, bacteria have developed a number of mechanisms against CAMPs. These resistance mechanisms include decreased affinity to CAMPs by substitution of anionic cell surface constituents with cationic molecules; biosynthesis and crosslinking of cell envelope components; external trapping mechanisms that bind or neutralize the CAMPs by direct secretion of proteins, or the release of CAMPs binding molecules from the host cell surface; membrane efflux pumps; and production of peptidases.

[Genes]
- G8O30_08565: SH3 domain-containing protein [K01448; EC 3.5.1.28]
- G8O30_11695: SH3 domain-containing protein [K01448; EC 3.5.1.28]
- cwlD (G8O30_14550): N-acetylmuramoyl-L-alanine amidase CwlD [K01448; EC 3.5.1.28]
